A KEGG organism pathway
Organism: Flavobacterium kingsejongi (Prokaryotes > Bacteria > Bacteroidota > Flavobacterium)
The steps and any description are KEGG's general ones. This genome's genes are matched to them by orthology.

[Genes]
FK004_08815: preprotein translocase subunit SecY [K03076]
FK004_00135: preprotein translocase subunit SecE [K03073]
FK004_00635: preprotein translocase subunit SecG [K03075]
FK004_17110: protein translocase subunit SecDF [K12257]
FK004_11185: preprotein translocase subunit YajC [K03210]
FK004_10630: membrane protein insertase YidC [K03217]
FK004_17460: preprotein translocase subunit SecA [K03070; EC 7.4.2.8]
FK004_09490: signal recognition particle protein [K03106; EC 3.6.5.4]
ffs (FK004_13275): signal recognition particle sRNA small type [K01983]
FK004_17340: signal recognition particle-docking protein FtsY [K03110]
FK004_04595: twin-arginine translocase TatA/TatE family subunit [K03116]
FK004_01260: twin-arginine translocase TatA/TatE family subunit [K03116]
FK004_09225: twin-arginine translocase subunit TatC [K03118]
FK004_09605: signal peptidase I [K03100; EC 3.4.21.89]
FK004_03570: lipoprotein signal peptidase [K03101; EC 3.4.23.36]

Name of this pathway: Protein export - Flavobacterium kingsejongi
KEGG pathway fki03060
Class: Genetic Information Processing > Folding, sorting and degradation
